# Proteoglycans in cancer - Artibeus jamaicensis (Jamaican fruit-eating bat)
KEGG pathway ajm05205
Organism: Artibeus jamaicensis (Jamaican fruit-eating bat) (Eukaryotes > Animals > Mammals > Chiroptera)
The steps and any description are KEGG's general ones. This genome's genes are matched to them by orthology.
Class: Human Diseases > Cancer: overview

Interactions and regulation (reference wiring, genes placed by orthology):
* HPSE/HPSE2 changes state to SDC1.
* SDC1 indirectly activates MAPK3/MAPK1 by phosphorylation.
* MAPK3/MAPK1 indirectly induces expression of MMP9, PLAU and PLAUR.
* MMP9 inhibits SDC1.
* ERBB2 activates GRB2.
* ERBB2 binds CD44.
* CD44 activates VAV2/VAV3/VAV1.
* CD44 binds Hyaluronic acid.
* VAV2/VAV3/VAV1 activates RAC1/119051762 [RAC1].
* GRB2 indirectly activates HRAS group (HRAS, KRAS, NRAS, RRAS, RRAS2, MRAS).
* HRAS group activates BRAF/RAF1/ARAF.
* BRAF/RAF1/ARAF activates MAP2K1/MAP2K2 by phosphorylation.
* MAP2K1/MAP2K2 activates MAPK3/MAPK1 by phosphorylation.
* SRC activates CTTN/HCLS1 by phosphorylation.
* COL1A2/COL1A1 activates ITGA2/ITGB1.
* VTN activates ITGAV/ITGB3.
* VTN binds Heparan sulfate.
* Heparan sulfate binds ITGA2/ITGB1.
* SDC1 activates ITGAV/ITGB3.
* CD44 binds CDC42 and IQGAP1.
* IQGAP1 activates MAPK3/MAPK1.
* MAPK3/MAPK1 phosphorylates ELK1 and ESR1/119057914 [ESR1].
* ESR1/119057914 [ESR1] induces expression of CCND1.
* ELK1 induces expression of CCND1.
* CDC42 activates PAK1.
* PAK1 binds FLNA and TIAM1.
* TIAM1 activates RAC1/119051762 [RAC1].
* RAC1/119051762 [RAC1] acts indirectly on PAK1.
* The complex of CDC42 + IQGAP1 binds ACTB/ACTG1/119046540 [ACTB_G1].
* FN1 binds Heparan sulfate.
* FN1 activates ITGAV/ITGB5.
* Binding domain for HGF in heparin/heparan sulfate binds HGF.
* HGF activates MET.
* MET activates GAB1 and GRB2.
* BRAF/RAF1/ARAF indirectly activates MAPK3/MAPK1 by phosphorylation.
* GAB1 activates PIK3CA group (PIK3CA, PIK3CB, PIK3CD, PIK3R2, PIK3R3, PIK3R1).
* PIK3CA group indirectly activates AKT2/AKT3/AKT1 by phosphorylation.
* CD44 activates TIAM1, ARHGEF1 and ARHGEF12.
* ARHGEF12 activates RHOA/119047326 [RHOA]/119059816 [RHOA].
* RHOA/119047326 [RHOA]/119059816 [RHOA] activates PLCE1.
* PLCE1 acts indirectly on ITPR1/ITPR2/ITPR3.
* ITPR1/ITPR2/ITPR3 indirectly activates CAMK2D group (CAMK2D, CAMK2G, CAMK2B, CAMK2A).
* CAMK2D group phosphorylates FLNA.
* ARHGEF1 binds RHOA/119047326 [RHOA]/119059816 [RHOA].
* RHOA/119047326 [RHOA]/119059816 [RHOA] binds ROCK1/ROCK2.
* ROCK1/ROCK2 acts indirectly on ANK2/ANK3.
* ROCK1/ROCK2 activates GAB1, SLC9A1 and PPP1CC group (PPP1CC, PPP1CA, PPP1CB, PPP1R12A, PPP1R12B, PPP1R12C) by phosphorylation.
* ANK2/ANK3 binds TIAM1.
* FN1 activates ITGA5/ITGB1 and SDC2.
* SDC2 activates EZR, RDX and MSN.
* EZR activates ACTB/ACTG1/119046540 [ACTB_G1].
* MSN activates ACTB/ACTG1/119046540 [ACTB_G1].
* RDX activates ACTB/ACTG1/119046540 [ACTB_G1].
* SDC1 activates WNT1.
* WNT1 activates FZD2 group (FZD2, FZD3, FZD4, FZD8, FZD5, FZD6, FZD1, FZD7, FZD9, FZD10).
* FZD2 group indirectly activates CTNNB1.
* CD44 binds ANK2/ANK3.
* ANK2/ANK3 activates ITPR1/ITPR2/ITPR3.
* CD44 binds NANOG and TWIST2/TWIST1.
* NANOG binds the complex of DDX5 + DROSHA and STAT3.
* FN1 binds Binding domain for FGF2 in heparin/heparan sulfate.
* FN1 activates SDC4.
* Binding domain for FGF2 in heparin/heparan sulfate binds FGF2.
* FGF2 activates FGFR1.
* FGFR1 activates FRS2 and PLCG1/PLCG2.
* PLCG1/PLCG2 indirectly activates PRKCA/PRKCB/PRKCG.
* FRS2 indirectly activates the complex of GRB2 + PTPN11.
* The complex of GRB2 + PTPN11 activates SOS1/SOS2.
* SOS1/SOS2 activates HRAS group.
* HRAS group indirectly activates MAPK3/MAPK1 by phosphorylation.
* ITGA5/ITGB1 activates SRC.
* SRC activates PTK2.
* SDC4 activates PRKCA, NUDT16L1, PXN and PTK2.
* The complex of EGFR + CAV1/CAV2/CAV3 acts indirectly on CD63.
* Binding domain for FGF2 in heparin/heparan sulfate binds HBEGF.
* FGFR1 indirectly activates MAPK3/MAPK1 by phosphorylation.
* HBEGF activates EGFR.
* EGFR indirectly activates MAPK3/MAPK1 by phosphorylation.
* GPC1 activates HBEGF and FGF2.
* DCN binds IGF1, EGFR, the complex of TLR2 + TLR4, ERBB2/ERBB3/ERBB4 and MET.
* DCN inhibits TGFB1.
* IGF1 binds IGF1R.
* IGF1R activates PIK3CA group by phosphorylation.
* PIK3CA group indirectly activates PDPK1.
* AKT2/AKT3/AKT1 indirectly activates MTOR.
* MTOR activates RPS6KB2/RPS6KB1 by phosphorylation.
* RPS6KB2/RPS6KB1 activates the complex of EIF4B/119043499 [EIF4B] + RPS6 group (RPS6, 119035211 [RP-S6e], 119038781 [RP-S6e], 119042644 [RP-S6e], 119064525 [RP-S6e]).
* PDPK1 indirectly activates RPS6KB2/RPS6KB1.
* EGFR indirectly activates CASP3 and MAPK3/MAPK1.
* MAPK3/MAPK1 indirectly induces expression of CDKN1A.
* ERBB2/ERBB3/ERBB4 indirectly inhibits CTNNB1, MYC and HIF1A.
* MYC induces expression of TFAP4.
* TFAP4 inhibits CDKN1A.
* CTNNB1 induces expression of VEGFA.
* HIF1A induces expression of VEGFA.
* The complex of TLR2 + TLR4 indirectly induces expression of PDCD4, TNF and IL12B.
* MET binds CBL.
* CBL indirectly inhibits MYC, CTNNB1 and HIF1A.
* CBL indirectly induces expression of TIMP3 and THBS1.
* THBS1 inhibits MMP2 and MMP9.
* MMP2 inhibits VEGFA.
* VEGFA inhibits KDR.
* MMP9 inhibits VEGFA.
* TIMP3 inhibits MMP2 and MMP9.
* Heparan sulfate binds WNT1 group (WNT1, WNT2B, WNT2, WNT3A, WNT3, WNT4, WNT5B, WNT5A, WNT6, WNT7B, WNT7A, WNT8A, WNT8B, WNT9A, WNT9B, WNT10B, WNT10A, WNT11, WNT16, 119045529 [WNT7]).
* WNT1 group activates FZD2 group.
* GPC3 activates IGF2 and WNT1 group.
* IGF2 activates IGF1R.
* IGF1R indirectly activates MAPK3/MAPK1 by phosphorylation.
* SHH/IHH binds Heparan sulfate.
* SHH/IHH activates GPC3.
* SHH/IHH dissociates from PTCH1.
* PTCH1 binds SMO.
* LUM activates FASLG.
* LUM inhibits MDM2 and TGFB2.
* FASLG activates FAS.
* TGFB2 indirectly activates SMAD2 by phosphorylation.
* MDM2 inhibits TP53/119059042 [TP53].
* HSPG2 activates ITGA2/ITGB1 and VEGFA.
* HSPG2 changes state to HSPG2.
* ITGA2/ITGB1 activates PTPN6 and PRKACA/PRKACB.
* PTPN6 inhibits KDR by dephosphorylation.
* PRKACA/PRKACB activates PTK2 by phosphorylation.
* PTK2 activates MAPK14 group (MAPK14, MAPK13, MAPK12, MAPK11).
* MAPK14 group activates HSPB2 by phosphorylation.
* VEGFA activates KDR.
* Heparan sulfate binds VEGFA.

Genes:
* WNT2B (119054571): protein Wnt-2b isoform X1 [K00182]
* WNT2 (119059356): protein Wnt-2 isoform X1 [K00182]
* WNT3A (119045688): protein Wnt-3a [K00312]
* WNT3 (119062573): proto-oncogene Wnt-3 [K00312]
* WNT4 (119042246): protein Wnt-4 [K00408]
* WNT5B (119045185): protein Wnt-5b isoform X1 [K00444]
* WNT5A (119047017): protein Wnt-5a isoform X1 [K00444]
* WNT6 (119056890): protein Wnt-6 [K00445]
* 119045529: protein Wnt-7b-like [K00572]
* WNT7B (119060582): protein Wnt-7b isoform X1 [K00572]
* WNT7A (119065458): protein Wnt-7a [K00572]
* WNT8A (119051097): protein Wnt-8a [K00714]
* WNT8B (119059697): protein Wnt-8b [K00714]
* PIK3CA (119043036): phosphatidylinositol 4,5-bisphosphate 3-kinase catalytic subunit alpha isoform [K00922; EC 2.7.1.153]
* PIK3CB (119044861): phosphatidylinositol 4,5-bisphosphate 3-kinase catalytic subunit beta isoform isoform X1 [K00922; EC 2.7.1.153]
* PIK3CD (119064089): phosphatidylinositol 4,5-bisphosphate 3-kinase catalytic subunit delta isoform isoform X1 [K00922; EC 2.7.1.153]
* WNT9A (119045703): protein Wnt-9a isoform X1 [K01064]
* WNT9B (119062668): protein Wnt-9b [K01064]
* PLCG1 (119063199): 1-phosphatidylinositol 4,5-bisphosphate phosphodiesterase gamma-1 isoform X3 [K01116; EC 3.1.4.11]
* PLAU (119038163): urokinase-type plasminogen activator [K01348; EC 3.4.21.73]
* WNT10B (119042216): protein Wnt-10b [K01357]
* WNT10A (119056889): protein Wnt-10a [K01357]
* 119040361: cathepsin L [K01365; EC 3.4.22.15]
* 119052097: cathepsin L [K01365; EC 3.4.22.15]
* WNT11 (119038953): protein Wnt-11 [K01384]
* MMP2 (119046441): 72 kDa type IV collagenase [K01398; EC 3.4.24.24]
* MMP9 (119063184): matrix metalloproteinase-9 [K01403; EC 3.4.24.35]
* WNT16 (119045059): protein Wnt-16 [K01558]
* CTNNB1 (119051448): catenin beta-1 [K02105]
* CASP3 (119036917): caspase-3 [K02187; EC 3.4.22.56]
* FZD2 (119061600): frizzled-2 [K02235]
* FZD3 (119053028): frizzled-3 [K02329]
* FZD4 (119047391): frizzled-4 isoform X1 [K02354]
* FZD8 (119064203): frizzled-8 [K02375]
* FZD5 (119064337): frizzled-5 [K02375]
* FZD6 (119040403): frizzled-6 isoform X1 [K02376]
* FZD1 (119042725): frizzled-1 isoform X1 [K02432]
* FZD7 (119055279): frizzled-7 [K02432]
* PIK3R2 (119046830): phosphatidylinositol 3-kinase regulatory subunit beta [K02649]
* PIK3R3 (119052227): phosphatidylinositol 3-kinase regulatory subunit gamma isoform X1 [K02649]
* PIK3R1 (119053288): phosphatidylinositol 3-kinase regulatory subunit alpha isoform X1 [K02649]
* PRKCA (119036326): protein kinase C alpha type [K02677; EC 2.7.11.13]
* HRAS (119062206): GTPase HRas isoform X1 [K02833]
* FZD9 (119056364): frizzled-9 [K02842]
* FZD10 (119060771): frizzled-10 [K02842]
* 119035211: LOW QUALITY PROTEIN: 40S ribosomal protein S6-like [K02991]
* 119038781: small subunit ribosomal protein S6e [K02991]
* RPS6 (119039580): 40S ribosomal protein S6 isoform X1 [K02991]
* 119042644: 40S ribosomal protein S6-like [K02991]
* 119064525: LOW QUALITY PROTEIN: 40S ribosomal protein S6-like [K02991]
* SOS1 (119052051): son of sevenless homolog 1 isoform X1 [K03099]
* SOS2 (119056966): son of sevenless homolog 2 isoform X1 [K03099]
* TNF (119053704): tumor necrosis factor isoform X1 [K03156]
* WNT1 (119041907): proto-oncogene Wnt-1 [K03209]
* EIF4B (119041634): eukaryotic translation initiation factor 4B [K03258]
* 119043499: eukaryotic translation initiation factor 4B-like [K03258]
* DROSHA (119036989): ribonuclease 3 isoform X1 [K03685; EC 3.1.26.3]
* PLAUR (119054432): urokinase plasminogen activator surface receptor [K03985]
* PRKACA (119049690): cAMP-dependent protein kinase catalytic subunit alpha [K04345; EC 2.7.11.11]
* PRKACB (119062886): cAMP-dependent protein kinase catalytic subunit beta isoform X1 [K04345; EC 2.7.11.11]
* EGFR (119057339): epidermal growth factor receptor isoform X1 [K04361; EC 2.7.10.1]
* FGFR1 (119065040): fibroblast growth factor receptor 1 isoform X1 [K04362; EC 2.7.10.1]
* GRB2 (119058521): growth factor receptor-bound protein 2 [K04364]
* BRAF (119044502): serine/threonine-protein kinase B-raf isoform X1 [K04365; EC 2.7.11.1]
* RAF1 (119044815): RAF proto-oncogene serine/threonine-protein kinase [K04366; EC 2.7.11.1]
* MAP2K1 (119057101): dual specificity mitogen-activated protein kinase kinase 1 [K04368; EC 2.7.12.2]
* MAP2K2 (119063754): dual specificity mitogen-activated protein kinase kinase 2 [K04369; EC 2.7.12.2]
* MAPK3 (119040930): mitogen-activated protein kinase 3 [K04371; EC 2.7.11.24]
* MAPK1 (119059157): mitogen-activated protein kinase 1 [K04371; EC 2.7.11.24]
* ELK1 (119060124): ETS domain-containing protein Elk-1 [K04375]
* MYC (119064823): myc proto-oncogene protein [K04377]
* FASLG (119065454): tumor necrosis factor ligand superfamily member 6 [K04389]
* FAS (119057762): tumor necrosis factor receptor superfamily member 6 isoform X1 [K04390]
* RAC1 (119041500): ras-related C3 botulinum toxin substrate 1 [K04392]
* 119051762: rho-related BTB domain-containing protein 1-like [K04392]
* CDC42 (119042192): cell division control protein 42 homolog isoform X1 [K04393]
* PAK1 (119044299): serine/threonine-protein kinase PAK 1 [K04409; EC 2.7.11.1]
* FLNA (119051411): filamin-A isoform X1 [K04437]
* MAPK14 (119050071): mitogen-activated protein kinase 14 isoform X1 [K04441; EC 2.7.11.24]
* MAPK13 (119050081): mitogen-activated protein kinase 13 isoform X2 [K04441; EC 2.7.11.24]
* MAPK12 (119060490): mitogen-activated protein kinase 12 [K04441; EC 2.7.11.24]
* MAPK11 (119060539): mitogen-activated protein kinase 11 isoform X1 [K04441; EC 2.7.11.24]
* TP53 (119053542): cellular tumor antigen p53 [K04451]
* 119059042: cellular tumor antigen p53-like [K04451]
* AKT2 (119040479): RAC-beta serine/threonine-protein kinase [K04456; EC 2.7.11.1]
* AKT3 (119053408): RAC-gamma serine/threonine-protein kinase [K04456; EC 2.7.11.1]
* AKT1 (119063115): RAC-alpha serine/threonine-protein kinase [K04456; EC 2.7.11.1]
* SMAD2 (119063624): mothers against decapentaplegic homolog 2 [K04500]
* CCND1 (119041888): G1/S-specific cyclin-D1 [K04503]
* RHOA (119036699): transforming protein RhoA [K04513]
* 119047326: LOW QUALITY PROTEIN: transforming protein RhoA-like [K04513]
* 119059816: transforming protein RhoA-like [K04513]
* ROCK1 (119058893): rho-associated protein kinase 1 isoform X1 [K04514; EC 2.7.11.39]
* CAMK2D (119037697): calcium/calmodulin-dependent protein kinase type II subunit delta isoform X4 [K04515; EC 2.7.11.17]
* CAMK2G (119038077): calcium/calmodulin-dependent protein kinase type II subunit gamma isoform X6 [K04515; EC 2.7.11.17]
* CAMK2B (119052888): calcium/calmodulin-dependent protein kinase type II subunit beta isoform X2 [K04515; EC 2.7.11.17]
* CAMK2A (119061401): calcium/calmodulin-dependent protein kinase type II subunit alpha isoform X1 [K04515; EC 2.7.11.17]
* DCN (119050955): decorin [K04660]
* RPS6KB2 (119041842): ribosomal protein S6 kinase beta-2 [K04688; EC 2.7.11.1]
* RPS6KB1 (119062679): ribosomal protein S6 kinase beta-1 isoform X1 [K04688; EC 2.7.11.1]
* STAT3 (119052142): signal transducer and activator of transcription 3 isoform X1 [K04692]
* CBL (119050746): E3 ubiquitin-protein ligase CBL isoform X1 [K04707; EC 2.3.2.27]
* ITPR1 (119036740): inositol 1,4,5-trisphosphate receptor type 1 isoform X1 [K04958]
* ITPR2 (119048995): inositol 1,4,5-trisphosphate receptor type 2 isoform X1 [K04959]
* ITPR3 (119041225): inositol 1,4,5-trisphosphate receptor type 3 isoform X1 [K04960]
* ERBB2 (119045758): receptor tyrosine-protein kinase erbB-2 isoform X2 [K05083; EC 2.7.10.1]
* ERBB3 (119048554): receptor tyrosine-protein kinase erbB-3 isoform X1 [K05084; EC 2.7.10.1]
* ERBB4 (119044331): receptor tyrosine-protein kinase erbB-4 isoform X1 [K05085; EC 2.7.10.1]
* IGF1R (119049802): insulin-like growth factor 1 receptor isoform X1 [K05087; EC 2.7.10.1]
* KDR (119044890): vascular endothelial growth factor receptor 2 [K05098; EC 2.7.10.1]
* MET (119038260): hepatocyte growth factor receptor isoform X1 [K05099; EC 2.7.10.1]
* IL12B (119054378): interleukin-12 subunit beta [K05425]
* VEGFA (119055590): vascular endothelial growth factor A [K05448]
* IGF1 (119060308): insulin-like growth factor I isoform X6 [K05459]
* HGF (119044937): hepatocyte growth factor isoform X1 [K05460]
* ACTB (119041512): actin, cytoplasmic 1 [K05692]
* 119046540: actin-5C-like [K05692]
* ACTG1 (119058560): actin, cytoplasmic 2 [K05692]
* PTPN6 (119065712): tyrosine-protein phosphatase non-receptor type 6 isoform X1 [K05697; EC 3.1.3.48]
* SRC (119063248): proto-oncogene tyrosine-protein kinase Src [K05704; EC 2.7.10.2]
* FN1 (119062561): fibronectin isoform X1 [K05717]
* ITGB1 (119043116): integrin beta-1 isoform X2 [K05719]
* PTK2 (119064798): focal adhesion kinase 1 isoform X3 [K05725; EC 2.7.10.2]
* VAV2 (119036058): guanine nucleotide exchange factor VAV2 isoform X1 [K05730]
* VAV3 (119054523): guanine nucleotide exchange factor VAV3 isoform X2 [K05730]
* VAV1 (119056018): proto-oncogene vav isoform X1 [K05730]
* TIAM1 (119061032): rho guanine nucleotide exchange factor TIAM1 isoform X1 [K05731]
* SLC9A1 (119052315): sodium/hydrogen exchanger 1 [K05742]
* PXN (119057411): paxillin isoform X5 [K05760]
* RDX (119062810): radixin isoform X1 [K05762]
* MSN (119041770): moesin [K05763]
* PLCG2 (119047103): 1-phosphatidylinositol 4,5-bisphosphate phosphodiesterase gamma-2 [K05859; EC 3.1.4.11]
* PLCE1 (119047563): 1-phosphatidylinositol 4,5-bisphosphate phosphodiesterase epsilon-1 isoform X1 [K05860; EC 3.1.4.11]
* CTTN (119041885): cortactin [K06106]
* HCLS1 (119046989): cortactin [K06106]
* PTCH1 (119046072): patched 1 [K06225]
* SMO (119065640): smoothened homolog isoform X1 [K06226]
* COL1A2 (119047354): collagen alpha-2(I) chain [K06236]
* COL1A1 (119052647): collagen alpha-1(I) chain [K06236]
* VTN (119062039): vitronectin [K06251]
* HSPG2 (119042186): basement membrane-specific heparan sulfate proteoglycan core protein [K06255]
* CD44 (119036453): CD44 antigen isoform X1 [K06256]
* SDC1 (119053973): syndecan-1 [K06257]
* PPP1CC (119040451): serine/threonine-protein phosphatase PP1-gamma catalytic subunit [K06269; EC 3.1.3.16]
* PPP1CA (119041883): serine/threonine-protein phosphatase PP1-alpha catalytic subunit [K06269; EC 3.1.3.16]
* PPP1CB (119050357): serine/threonine-protein phosphatase PP1-beta catalytic subunit [K06269; EC 3.1.3.16]
* PPP1R12A (119058981): protein phosphatase 1 regulatory subunit 12A isoform X1 [K06270]
* PDPK1 (119041006): 3-phosphoinositide-dependent protein kinase 1 [K06276; EC 2.7.11.1]
* CAV1 (119052722): caveolin 1 [K06278]
* ITGA2 (119049164): integrin alpha-2 [K06481]
* ITGA5 (119059834): integrin alpha-5 [K06484]
* ITGAV (119042993): integrin alpha-V isoform X1 [K06487]
* ITGB3 (119062621): integrin beta-3 [K06493]
* CD63 (119048531): CD63 antigen [K06497]
* ITGB5 (119039397): integrin beta-5 [K06588]
* CDKN1A (119050063): cyclin-dependent kinase inhibitor 1 [K06625]
* MDM2 (119052717): E3 ubiquitin-protein ligase Mdm2 isoform X1 [K06643; EC 2.3.2.27]
* MTOR (119064071): serine/threonine-protein kinase mTOR isoform X1 [K07203; EC 2.7.11.1]
* PTPN11 (119040448): tyrosine-protein phosphatase non-receptor type 11 isoform X1 [K07293; EC 3.1.3.48]
* ARHGEF12 (119055427): rho guanine nucleotide exchange factor 12 isoform X6 [K07532]
* KRAS (119048987): GTPase KRas isoform X1 [K07827]
* NRAS (119041711): GTPase NRas [K07828]
* RRAS (119046000): ras-related protein R-Ras [K07829]
* RRAS2 (119053055): ras-related protein R-Ras2 [K07830]
* MRAS (119044865): ras-related protein M-Ras isoform X1 [K07831]
* HPSE (119054621): heparanase [K07964; EC 3.2.1.166]
* HPSE2 (119044547): heparanase 2 [K07965; EC 3.2.1.-]
* EZR (119034996): ezrin [K08007]
* GPC1 (119061040): glypican 1 [K08107]
* GPC3 (119050182): glypican 3 [K08109]
* LUM (119050956): lumican [K08122]
* HIF1A (119039594): hypoxia-inducible factor 1-alpha [K08268]
* HBEGF (119051085): proheparin-binding EGF-like growth factor isoform X1 [K08523]
* 119057914: estrogen receptor [K08550]
* ESR1 (119058434): estrogen receptor [K08550]
* ARAF (119060144): serine/threonine-protein kinase A-Raf isoform X1 [K08845; EC 2.7.11.1]
* TWIST2 (119061041): twist [K09069]
* TWIST1 (119062839): twist [K09069]
* TFAP4 (119056244): transcription factor AP-4 [K09108]
* ANK2 (119037681): ankyrin-2 [K09255]
* ANK3 (119045288): ankyrin-3 [K09259]
* HOXD10 (119057220): homrobox protein Hox-D10 [K09295]
* HSPB2 (119056538): heat shock protein beta-2 [K09543]
* GAB1 (119061711): GRB2-associated-binding protein 1 [K09593]
* TLR2 (119065905): toll-like receptor 2 isoform X1 [K10159]
* TLR4 (119056324): toll-like receptor 4 isoform X1 [K10160]
* NANOG (119065707): homeobox protein Nanog [K10164]
* SHH (119039271): sonic hedgehog [K11988]
* IHH (119056905): indian hedgehog [K11989]
* PPP1R12B (119060830): protein phosphatase 1 regulatory subunit 12B isoform X13 [K12329]
* ARHGEF1 (119060125): rho guanine nucleotide exchange factor 1 isoform X1 [K12330]
* FRS2 (119039399): fibroblast growth factor receptor substrate 2 [K12461]
* DDX5 (119036262): probable ATP-dependent RNA helicase DDX5 [K12823; EC 5.6.2.7]
* CAV2 (119052720): caveolin 2 [K12958]
* CAV3 (119041448): caveolin 3 [K12959]
* TGFB1 (119058462): transforming growth factor beta-1 proprotein [K13375]
* TGFB2 (119045813): transforming growth factor beta-2 proprotein isoform X1 [K13376]
* IGF2 (119057543): insulin-like growth factor II isoform X1 [K13769]
* SDC2 (119038580): syndecan-2 [K16336]
* SDC4 (119063194): syndecan-4 [K16338]
* IQGAP1 (119052120): ras GTPase-activating-like protein IQGAP1 isoform X1 [K16848]
* THBS1 (119048145): thrombospondin-1 [K16857]
* PDCD4 (119064036): programmed cell death protein 4 [K16865]
* TIMP3 (119060551): metalloproteinase inhibitor 3 [K16866]
* NUDT16L1 (119043850): NUDT16-like protein 1 [K16867]
* ROCK2 (119053927): rho-associated protein kinase 2 isoform X1 [K17388; EC 2.7.11.39]
* PPP1R12C (119059962): protein phosphatase 1 regulatory subunit 12C isoform X1 [K17457]
* FGF2 (119037695): LOW QUALITY PROTEIN: fibroblast growth factor 2 [K18497]
* PRKCB (119043241): protein kinase C beta type isoform X1 [K19662; EC 2.7.11.13]
* PRKCG (119036009): protein kinase C gamma type [K19663; EC 2.7.11.13]
